EMBL GEMs Thermosinus carboxydivorans Nor1: Carbohydrates and related molecules
Organism: Thermosinus carboxydivorans Nor1
7 reactions and 3 genes.
The model file names no subsystems; reactions are grouped by the subsystem or pathway that their identifiers have in BiGG, VMH, KEGG or MetaCyc, so a group may be only a fragment of its pathway.

reaction | equation | compartment | EC | gene rule | PMID
ALDD31_1: Aldehyde dehydrogenase  aminoacetaldehyde  NAD | H2O + NAD+ + Aminoacetaldehyde -> Glycine + H+ + NADH | cytosol | - | - | -
GALCTD_1: Galactarate dehydratase | D Galactarate -> H2O + 5 Dehydro 4 deoxy D glucarate | cytosol | 4.2.1.42 | WP_007289958.1 | -
GLCRAL_1: 5 dehydro 4 deoxyglucarate aldolase | 5 Dehydro 4 deoxy D glucarate -> Pyruvate + 2 Hydroxy 3 oxopropanoate | cytosol | 4.1.2.20 | - | -
HOXPRx: 2 hydroxy 3 oxopropionate reductase  NAD | (R)-Glycerate + NAD+ <-> H+ + NADH + 2 Hydroxy 3 oxopropanoate | cytosol | 1.1.1, 1.1.1.60 | - | -
GLCRD_1: Glucarate dehydratase | D-Glucarate -> H2O + 5 Dehydro 4 deoxy D glucarate | cytosol | 4.2.1.40 | WP_007289955.1 | -
GNKr: Gluconokinase | ATP + D Gluconate -> 6-Phospho-D-gluconate + ADP + H+ | cytosol | 2.7.1.12 | WP_007288333.1 | -
SUCD5_BS: Succinate dehydrogenase | FADH2 [cytosol] + 2 H+ [extracellular space] + Menaquinone 7 [cytosol] -> FAD [cytosol] + 2 H+ [cytosol] + Menaquinol 7 [cytosol] | several | - | - | -